Organism: Pseudomonas frederiksbergensis. Proteins placed by automatic annotation (unreviewed entries).

Member: starch synthase (EC 2.4.1.21). Genes: glgA (BLL42_00805, A0A1J0EE16), glgA (BK666_10655, A0A423K8K9)
  [(1->4)-alpha-D-glucosyl](n) + ADP-alpha-D-glucose = [(1->4)-alpha-D-glucosyl](n+1) + ADP + H(+) [RHEA:18189]
Other members. Genes: glgB (BLL42_25420, A0A1J0ESU3), glgB (BK666_10745, A0A423K8P3)

Pathway: glycogen biosynthesis (glycan biosynthesis) in Pseudomonas frederiksbergensis.
